Lysine biosynthesis - Janibacter alittae
KEGG pathway jai00300
Organism: Janibacter alittae (Prokaryotes > Bacteria > Actinomycetota > Janibacter)
The steps and any description are KEGG's general ones. This genome's genes are matched to them by orthology.
Only part of this genome's gene assignments is listed here.
Class: Metabolism > Amino acid metabolism

## Lysine biosynthesis, succinyl-DAP pathway, aspartate => lysine (module M00016, complete in this genome)
Step 1: L-Aspartate => 4-Phospho-L-aspartate. ATP + L-Aspartate <=> ADP + 4-Phospho-L-aspartate (R00480, EC 2.7.2.4). Catalysed by aspartate kinase: V1351_13295.
Step 2: 4-Phospho-L-aspartate => L-Aspartate 4-semialdehyde. Reaction R02291.
Step 3: L-Aspartate 4-semialdehyde => (2S,4S)-4-Hydroxy-2,3,4,5-tetrahydrodipicolinate. L-Aspartate 4-semialdehyde + Pyruvate <=> (2S,4S)-4-Hydroxy-2,3,4,5-tetrahydrodipicolinate + H2O (R10147, EC 4.3.3.7). Catalysed by 4-hydroxy-tetrahydrodipicolinate synthase: dapA (V1351_10350).
Step 4: (2S,4S)-4-Hydroxy-2,3,4,5-tetrahydrodipicolinate => 2,3,4,5-Tetrahydrodipicolinate. 2,3,4,5-Tetrahydrodipicolinate + NAD+ + H2O <=> (2S,4S)-4-Hydroxy-2,3,4,5-tetrahydrodipicolinate + NADH + H+ (R04198, EC 1.17.1.8). Catalysed by 4-hydroxy-tetrahydrodipicolinate reductase: dapB (V1351_10410). Alternatively: 2,3,4,5-Tetrahydrodipicolinate + NADP+ + H2O <=> (2S,4S)-4-Hydroxy-2,3,4,5-tetrahydrodipicolinate + NADPH + H+ (R04199, EC 1.17.1.8). Catalysed by 4-hydroxy-tetrahydrodipicolinate reductase: dapB.
Step 5: 2,3,4,5-Tetrahydrodipicolinate => N-Succinyl-2-L-amino-6-oxoheptanedioate. Succinyl-CoA + 2,3,4,5-Tetrahydrodipicolinate + H2O <=> CoA + N-Succinyl-2-L-amino-6-oxoheptanedioate (R04365, EC 2.3.1.117). Catalysed by 2,3,4,5-tetrahydropyridine-2,6-dicarboxylate N-succinyltransferase: dapD (V1351_03435).
Step 6: N-Succinyl-2-L-amino-6-oxoheptanedioate <=> N-Succinyl-LL-2,6-diaminoheptanedioate. N-Succinyl-LL-2,6-diaminoheptanedioate + 2-Oxoglutarate <=> N-Succinyl-2-L-amino-6-oxoheptanedioate + L-Glutamate (R04475, EC 2.6.1.17). Catalysed by N-succinyldiaminopimelate aminotransferase: V1351_05065.
Step 7: N-Succinyl-LL-2,6-diaminoheptanedioate => LL-2,6-Diaminoheptanedioate. N-Succinyl-LL-2,6-diaminoheptanedioate + H2O <=> Succinate + LL-2,6-Diaminoheptanedioate (R02734, EC 3.5.1.18). Catalysed by succinyl-diaminopimelate desuccinylase: dapE (V1351_03440).
Step 8: LL-2,6-Diaminoheptanedioate <=> meso-2,6-Diaminoheptanedioate (R02735, EC 5.1.1.7). Catalysed by diaminopimelate epimerase: dapF (V1351_10165).
Step 9: meso-2,6-Diaminoheptanedioate => L-Lysine. meso-2,6-Diaminoheptanedioate <=> L-Lysine + CO2 (R00451, EC 4.1.1.20). Catalysed by diaminopimelate decarboxylase: lysA (V1351_04190).

## Further reactions
meso-2,6-Diaminoheptanedioate => UDP-N-acetylmuramoyl-L-alanyl-gamma-D-glutamyl-meso-2,6-diaminopimelate. ATP + UDP-N-acetylmuramoyl-L-alanyl-D-glutamate + meso-2,6-Diaminoheptanedioate <=> ADP + Orthophosphate + UDP-N-acetylmuramoyl-L-alanyl-gamma-D-glutamyl-meso-2,6-diaminopimelate (R02788, EC 6.3.2.13). Catalysed by UDP-N-acetylmuramoyl-L-alanyl-D-glutamate--2,6-diaminopimelate ligase: V1351_05790.
UDP-N-acetylmuramoyl-L-alanyl-gamma-D-glutamyl-meso-2,6-diaminopimelate => UDP-N-acetylmuramoyl-L-alanyl-D-glutamyl-6-carboxy-L-lysyl-D-alanyl-D-alanine. ATP + UDP-N-acetylmuramoyl-L-alanyl-gamma-D-glutamyl-meso-2,6-diaminopimelate + D-Alanyl-D-alanine <=> ADP + Orthophosphate + UDP-N-acetylmuramoyl-L-alanyl-D-glutamyl-6-carboxy-L-lysyl-D-alanyl-D-alanine (R04617, EC 6.3.2.10). Catalysed by UDP-N-acetylmuramoyl-tripeptide--D-alanyl-D-alanine ligase: murF (V1351_05795).

## Modules complete in this genome
Lysine biosynthesis, succinyl-DAP pathway, aspartate => lysine (M00016)
